Vancomycin resistance - Crateriforma conspicua
KEGG pathway ccop01502
Organism: Crateriforma conspicua (Prokaryotes > Bacteria > Planctomycetota > Crateriforma)
Projected from a reference pathway through KEGG orthologs, so not all of it need apply to this organism.
Class: Human Diseases > Drug resistance: antimicrobial

Vancomycin (VCM) is a glycopeptide antibiotic agent that inhibits the synthesis of peptidolgycan in the production of bacterial cell walls. It is active in most Gram-positive bacteria and acts by binding to the D-Ala-D-Ala C-terminus of pentapeptide, thus blocking the addition of subunits to the peptidoglycan backbone. The resistance to VCM was first described among enterococci in the late 1980s in Europe. Subsequently, vancomycin-resistant enteococci (VRE) have been observed in many countries. The genes encoding resistance are carried on plasmids that can tranfer themselves from cell to cell and on tranponsons that can jump from plamids to the chromosome. Up to now, at least six resistance operon types are characterized, namely VanA, VanB, VanC, VanD, VanE and VanG. The VanA and VanB operons are detected on plasmids or in the chromosome, whereas the rest are found in the chromosome. In addition, Streptomyces, which is non-pathogenic, non-glycopeptide-producing actinomycete, also shows high-level resistance to VCM. In Streptomyces, novel genes (vanK and vanJ) are characterized with no counterparts found in the resistance clusters of pathogenic bacteria. The expression of vancomycin resistance pathway is induced by the VanS-VanR two component system, and D-Ala-D-Lac or D-Ala-D-Ser dipsipeptides are formed in place of D-Ala-D-Ala dipeptide. Thus, VCM cannot bind to pentadepsipeptide[D-Lac] or pentadepsipeptide[D-Ser]. The D-Ala-D-Lac variation shows high levels of resistance to VCM, especially in VanA type, wheras the D-Ala-D-Ser variation shows low levels of resistance. The modified pepidoglycan can interact with cross-linking enzymes (PBPs), thus cell wall is successfully formed.

## Genes
Mal65_20910: Ddl-like protein [K01921; EC 6.3.2.4]
